A KEGG organism pathway
Organism: Leptospira kmetyi (Prokaryotes > Bacteria > Spirochaetota > Leptospira)
The steps and any description are KEGG's general ones. This genome's genes are matched to them by orthology.

Reaction sequence 1
1) Pyruvate + Thiamin diphosphate => 2-(alpha-Hydroxyethyl)thiamine diphosphate. Pyruvate + Thiamin diphosphate <=> 2-(alpha-Hydroxyethyl)thiamine diphosphate + CO2 (R00014, EC 1.2.4.1). Catalysed by pyruvate dehydrogenase E1 component subunit alpha: pdhA (EFP84_00820); pyruvate dehydrogenase E1 component subunit beta: EFP84_00815.
2) 2-(alpha-Hydroxyethyl)thiamine diphosphate + Enzyme N6-(lipoyl)lysine <=> [Dihydrolipoyllysine-residue acetyltransferase] S-acetyldihydrolipoyllysine + Thiamin diphosphate (R03270, EC 1.2.4.1). Catalysed by pyruvate dehydrogenase E1 component subunit alpha: pdhA; pyruvate dehydrogenase E1 component subunit beta: EFP84_00815.
3) [Dihydrolipoyllysine-residue acetyltransferase] S-acetyldihydrolipoyllysine => Acetyl-CoA + Enzyme N6-(dihydrolipoyl)lysine. Acetyl-CoA + Enzyme N6-(dihydrolipoyl)lysine <=> CoA + [Dihydrolipoyllysine-residue acetyltransferase] S-acetyldihydrolipoyllysine (R02569, EC 2.3.1.12). Catalysed by pyruvate dehydrogenase E2 component (dihydrolipoyllysine-residue acetyltransferase): EFP84_00810.
* Alternative to steps 1-3: Pyruvate => Acetyl-CoA. Pyruvate + CoA + NAD+ <=> Acetyl-CoA + CO2 + NADH + H+ (R00209, EC 1.2.1.104). Catalysed by pyruvate dehydrogenase E1 component subunit alpha: pdhA; pyruvate dehydrogenase E1 component subunit beta: EFP84_00815; dihydrolipoyl dehydrogenase: lpdA (EFP84_16200), lpdA (EFP84_04070); pyruvate dehydrogenase E2 component (dihydrolipoyllysine-residue acetyltransferase): EFP84_00810.
4) Enzyme N6-(dihydrolipoyl)lysine <=> Enzyme N6-(lipoyl)lysine. Enzyme N6-(dihydrolipoyl)lysine + NAD+ <=> Enzyme N6-(lipoyl)lysine + NADH + H+ (R07618, EC 1.8.1.4). Catalysed by dihydrolipoyl dehydrogenase: lpdA.

Reaction sequence 2
1) Octanoyl-[acp] => [Lipoyl-carrier protein E2]-N6-octanoyl-L-lysine. Octanoyl-[acp] + Lipoyl-carrier protein E2 <=> [Lipoyl-carrier protein E2]-N6-octanoyl-L-lysine + Acyl-carrier protein (R12427, EC 2.3.1.181). Catalysed by lipoyl(octanoyl) transferase: lipB (EFP84_18430).
2) [Lipoyl-carrier protein E2]-N6-octanoyl-L-lysine => Enzyme N6-(dihydrolipoyl)lysine. [Lipoyl-carrier protein E2]-N6-octanoyl-L-lysine + [Fe-S] cluster scaffold protein carrying a [4Fe-4S]2+ cluster + 2 S-Adenosyl-L-methionine + 2 Reduced [2Fe-2S] ferredoxin + 8 H+ <=> Enzyme N6-(dihydrolipoyl)lysine + [Fe-S] cluster scaffold protein + 2 Hydrogen sulfide + 4 Fe2+ + 2 L-Methionine + 2 5'-Deoxyadenosine + 2 Oxidized [2Fe-2S] ferredoxin (R12423, EC 2.8.1.8). Catalysed by lipoyl synthase: lipA (EFP84_02475).
3) From the substrate of step 1: Octanoyl-[acp] => [Glycine cleavage system H]-N6-octanoyl-L-lysine. Octanoyl-[acp] + Glycine cleavage system H <=> [Glycine cleavage system H]-N6-octanoyl-L-lysine + Acyl-carrier protein (R12428, EC 2.3.1.181). Catalysed by lipoyl(octanoyl) transferase: lipB.
4) [Glycine cleavage system H]-N6-octanoyl-L-lysine => Dihydrolipoylprotein. [Glycine cleavage system H]-N6-octanoyl-L-lysine + [Fe-S] cluster scaffold protein carrying a [4Fe-4S]2+ cluster + 2 S-Adenosyl-L-methionine + 2 Reduced [2Fe-2S] ferredoxin + 8 H+ <=> Dihydrolipoylprotein + [Fe-S] cluster scaffold protein + 2 Hydrogen sulfide + 4 Fe2+ + 2 L-Methionine + 2 5'-Deoxyadenosine + 2 Oxidized [2Fe-2S] ferredoxin (R12424, EC 2.8.1.8). Catalysed by lipoyl synthase: lipA.

Reaction sequence 3
1) Glycine + Lipoylprotein <=> [Protein]-S8-aminomethyldihydrolipoyllysine + CO2 (R03425, EC 1.4.4.2). Catalysed by glycine cleavage system P protein (glycine dehydrogenase): gcvP (EFP84_12410).
2) [Protein]-S8-aminomethyldihydrolipoyllysine + Tetrahydrofolate <=> Dihydrolipoylprotein + 5,10-Methylenetetrahydrofolate + Ammonia (R04125, EC 2.1.2.10). Catalysed by glycine cleavage system T protein (aminomethyltransferase): gcvT (EFP84_12420).
3) Dihydrolipoylprotein <=> Lipoylprotein. Dihydrolipoylprotein + NAD+ <=> Lipoylprotein + NADH + H+ (R03815, EC 1.8.1.4). Catalysed by dihydrolipoyl dehydrogenase: lpdA.
4) From the substrate of step 2: Glycine + Tetrahydrofolate => Ammonia + 5,10-Methylenetetrahydrofolate. Glycine + Tetrahydrofolate + NAD+ <=> 5,10-Methylenetetrahydrofolate + Ammonia + CO2 + NADH + H+ (R01221, EC 1.4.1.27). Catalysed by glycine cleavage system P protein (glycine dehydrogenase): gcvP; dihydrolipoyl dehydrogenase: lpdA; glycine cleavage system T protein (aminomethyltransferase): gcvT; glycine cleavage system H protein: gcvH (EFP84_12415).

Further reactions
* 2-Oxoglutarate + Thiamin diphosphate => 3-Carboxy-1-hydroxypropyl-ThPP. 2-Oxoglutarate + Thiamin diphosphate <=> 3-Carboxy-1-hydroxypropyl-ThPP + CO2 (R00621, EC 1.2.4.2). Catalysed by 2-oxoglutarate dehydrogenase E1 component: EFP84_16205.
* 3-Carboxy-1-hydroxypropyl-ThPP + Enzyme N6-(lipoyl)lysine <=> [Dihydrolipoyllysine-residue succinyltransferase] S-succinyldihydrolipoyllysine + Thiamin diphosphate (R03316, EC 1.2.4.2). Catalysed by 2-oxoglutarate dehydrogenase E1 component: EFP84_16205.
* [Dihydrolipoyllysine-residue succinyltransferase] S-glutaryldihydrolipoyllysine => Enzyme N6-(dihydrolipoyl)lysine + Glutaryl-CoA. Glutaryl-CoA + Enzyme N6-(dihydrolipoyl)lysine <=> CoA + [Dihydrolipoyllysine-residue succinyltransferase] S-glutaryldihydrolipoyllysine (R02571, EC 2.3.1.61). Catalysed by 2-oxoglutarate dehydrogenase E2 component (dihydrolipoamide succinyltransferase): odhB (EFP84_16195).
* [Dihydrolipoyllysine-residue succinyltransferase] S-succinyldihydrolipoyllysine => Succinyl-CoA + Enzyme N6-(dihydrolipoyl)lysine. Succinyl-CoA + Enzyme N6-(dihydrolipoyl)lysine <=> CoA + [Dihydrolipoyllysine-residue succinyltransferase] S-succinyldihydrolipoyllysine (R02570, EC 2.3.1.61). Catalysed by 2-oxoglutarate dehydrogenase E2 component (dihydrolipoamide succinyltransferase): odhB.
* (R)-Lipoate => Lipoyl-AMP. ATP + (R)-Lipoate <=> Diphosphate + Lipoyl-AMP (R07770, EC 6.3.1.20). Catalysed by lipoate---protein ligase: EFP84_16170.
* Octanoic acid => [Lipoyl-carrier protein E2]-N6-octanoyl-L-lysine. ATP + Octanoic acid + Lipoyl-carrier protein E2 <=> [Lipoyl-carrier protein E2]-N6-octanoyl-L-lysine + AMP + Diphosphate (R12429, EC 6.3.1.20). Catalysed by lipoate---protein ligase: EFP84_16170.
* (R)-Lipoate => Lipoylprotein. ATP + (R)-Lipoate + Glycine cleavage system H <=> Lipoylprotein + AMP + Diphosphate (R12433, EC 6.3.1.20). Catalysed by lipoate---protein ligase: EFP84_16170.
* Dihydrolipoate => Dihydrolipoyl-AMP. ATP + Dihydrolipoate <=> Dihydrolipoyl-AMP + Diphosphate (R12434). Catalysed by lipoate---protein ligase: EFP84_16170.
* (R)-Lipoate => Enzyme N6-(lipoyl)lysine. ATP + (R)-Lipoate + Lipoyl-carrier protein E2 <=> Enzyme N6-(lipoyl)lysine + AMP + Diphosphate (R12449, EC 6.3.1.20). Catalysed by lipoate---protein ligase: EFP84_16170.

The pathway described above: Lipoic acid metabolism - Leptospira kmetyi
KEGG pathway lkm00785
Class: Metabolism > Metabolism of cofactors and vitamins

Modules complete in this genome
* Glycine cleavage system (M00621)
* Pyruvate oxidation, pyruvate => acetyl-CoA (M00307)
* Lipoic acid biosynthesis, plants and bacteria, octanoyl-ACP => dihydrolipoyl-E2/H (M00881)
